A KEGG organism pathway
Organism: Yersinia ruckeri YRB (Prokaryotes > Bacteria > Enterobacteria > Yersinia)
Projected from a reference pathway through KEGG orthologs, so not all of it need apply to this organism.

[Reaction sequence 1]
1) 5-Phospho-alpha-D-ribose 1-diphosphate + L-Glutamine => 5-Phosphoribosylamine. 5-Phosphoribosylamine + Diphosphate + L-Glutamate <=> L-Glutamine + 5-Phospho-alpha-D-ribose 1-diphosphate + H2O (R01072, EC 2.4.2.14). Catalysed by amidophosphoribosyltransferase: purF (BD65_871).
2) 5-Phosphoribosylamine => 5'-Phosphoribosylglycinamide. ATP + 5-Phosphoribosylamine + Glycine <=> ADP + Orthophosphate + 5'-Phosphoribosylglycinamide (R04144, EC 6.3.4.13). Catalysed by phosphoribosylamine---glycine ligase: purD (BD65_1634).
3) 5'-Phosphoribosylglycinamide => 5'-Phosphoribosyl-N-formylglycinamide. 10-Formyltetrahydrofolate + 5'-Phosphoribosylglycinamide <=> Tetrahydrofolate + 5'-Phosphoribosyl-N-formylglycinamide (R04325, EC 2.1.2.2). Catalysed by phosphoribosylglycinamide formyltransferase 1: purN (BD65_997). Alternatively: Formate + ATP + 5'-Phosphoribosylglycinamide <=> ADP + Orthophosphate + 5'-Phosphoribosyl-N-formylglycinamide (R06974, EC 6.3.1.21). Catalysed by phosphoribosylglycinamide formyltransferase 2: purT (BD65_555).
4) 5'-Phosphoribosyl-N-formylglycinamide => 2-(Formamido)-N1-(5'-phosphoribosyl)acetamidine. ATP + 5'-Phosphoribosyl-N-formylglycinamide + L-Glutamine + H2O <=> ADP + Orthophosphate + 2-(Formamido)-N1-(5'-phosphoribosyl)acetamidine + L-Glutamate (R04463, EC 6.3.5.3). Catalysed by phosphoribosylformylglycinamidine synthase: purL (BD65_1070).
5) 2-(Formamido)-N1-(5'-phosphoribosyl)acetamidine => Aminoimidazole ribotide. ATP + 2-(Formamido)-N1-(5'-phosphoribosyl)acetamidine <=> ADP + Orthophosphate + Aminoimidazole ribotide (R04208, EC 6.3.3.1). Catalysed by phosphoribosylformylglycinamidine cyclo-ligase: purM (BD65_996).
6) Aminoimidazole ribotide => 5-Carboxyamino-1-(5-phospho-D-ribosyl)imidazole. ATP + Aminoimidazole ribotide + HCO3- <=> ADP + Orthophosphate + 5-Carboxyamino-1-(5-phospho-D-ribosyl)imidazole (R07404, EC 6.3.4.18). Catalysed by 5-(carboxyamino)imidazole ribonucleotide synthase: purK (BD65_2902).
7) 5-Carboxyamino-1-(5-phospho-D-ribosyl)imidazole <=> 1-(5-Phospho-D-ribosyl)-5-amino-4-imidazolecarboxylate (R07405, EC 5.4.99.18). Catalysed by 5-(carboxyamino)imidazole ribonucleotide mutase: purE (BD65_2903).
8) 1-(5-Phospho-D-ribosyl)-5-amino-4-imidazolecarboxylate <=> 1-(5'-Phosphoribosyl)-5-amino-4-(N-succinocarboxamide)-imidazole. ATP + 1-(5-Phospho-D-ribosyl)-5-amino-4-imidazolecarboxylate + L-Aspartate <=> ADP + Orthophosphate + 1-(5'-Phosphoribosyl)-5-amino-4-(N-succinocarboxamide)-imidazole (R04591, EC 6.3.2.6). Catalysed by phosphoribosylaminoimidazole-succinocarboxamide synthase: purC (BD65_985).
9) 1-(5'-Phosphoribosyl)-5-amino-4-(N-succinocarboxamide)-imidazole <=> 1-(5'-Phosphoribosyl)-5-amino-4-imidazolecarboxamide. 1-(5'-Phosphoribosyl)-5-amino-4-(N-succinocarboxamide)-imidazole <=> Fumarate + 1-(5'-Phosphoribosyl)-5-amino-4-imidazolecarboxamide (R04559, EC 4.3.2.2). Catalysed by adenylosuccinate lyase: purB (BD65_85).
10) 1-(5'-Phosphoribosyl)-5-amino-4-imidazolecarboxamide => 1-(5'-Phosphoribosyl)-5-formamido-4-imidazolecarboxamide. 10-Formyltetrahydrofolate + 1-(5'-Phosphoribosyl)-5-amino-4-imidazolecarboxamide <=> Tetrahydrofolate + 1-(5'-Phosphoribosyl)-5-formamido-4-imidazolecarboxamide (R04560, EC 2.1.2.3). Catalysed by phosphoribosylaminoimidazolecarboxamide formyltransferase / IMP cyclohydrolase: purH (BD65_1633).
11) 1-(5'-Phosphoribosyl)-5-formamido-4-imidazolecarboxamide <=> IMP. IMP + H2O <=> 1-(5'-Phosphoribosyl)-5-formamido-4-imidazolecarboxamide (R01127, EC 3.5.4.10). Catalysed by phosphoribosylaminoimidazolecarboxamide formyltransferase / IMP cyclohydrolase: purH.

[Reaction sequence 2]
1) IMP => Xanthosine 5'-phosphate. IMP + NAD+ + H2O <=> Xanthosine 5'-phosphate + NADH + H+ (R01130, EC 1.1.1.205). Catalysed by IMP dehydrogenase: guaB (BD65_1025).
2) Xanthosine 5'-phosphate => GMP. ATP + Xanthosine 5'-phosphate + Ammonia <=> AMP + Diphosphate + GMP (R01230, EC 6.3.5.2). Catalysed by GMP synthase (glutamine-hydrolysing): guaA (BD65_1024). Alternatively: ATP + Xanthosine 5'-phosphate + L-Glutamine + H2O <=> AMP + Diphosphate + GMP + L-Glutamate (R01231, EC 6.3.5.2). Catalysed by GMP synthase (glutamine-hydrolysing): guaA.
3) GMP <=> GDP. ATP + GMP <=> ADP + GDP (R00332, EC 2.7.4.8). Catalysed by guanylate kinase: gmk (BD65_1937).
4) GDP <=> GTP. ATP + GDP <=> ADP + GTP (R00330, EC 2.7.4.6). Catalysed by nucleoside-diphosphate kinase: ndk (BD65_1036).

[Reaction sequence 3]
1) IMP => N6-(1,2-Dicarboxyethyl)-AMP. GTP + IMP + L-Aspartate <=> GDP + Orthophosphate + N6-(1,2-Dicarboxyethyl)-AMP (R01135, EC 6.3.4.4). Catalysed by adenylosuccinate synthase: purA (BD65_2299).
2) N6-(1,2-Dicarboxyethyl)-AMP => AMP. N6-(1,2-Dicarboxyethyl)-AMP <=> Fumarate + AMP (R01083, EC 4.3.2.2). Catalysed by adenylosuccinate lyase: purB.
3) AMP <=> ADP. ATP + AMP <=> 2 ADP (R00127, EC 2.7.4.3). Catalysed by adenylate kinase: adk (BD65_2872).
4) ADP <=> ATP. ATP + NDP <=> ADP + Nucleoside triphosphate (R00331, EC 2.7.4.6). Catalysed by nucleoside-diphosphate kinase: ndk.

[Reaction sequence 4]
1) ADP => dADP. dADP + Thioredoxin disulfide + H2O <=> Thioredoxin + ADP (R02017, EC 1.17.4.1). Catalysed by ribonucleoside-diphosphate reductase alpha chain: BD65_1140, BD65_815; ribonucleoside-diphosphate reductase beta chain: BD65_1141, BD65_816.
2) dADP <=> dATP. ATP + dADP <=> ADP + dATP (R01137, EC 2.7.4.6). Catalysed by nucleoside-diphosphate kinase: ndk.
3) New starting compound: GDP => dGDP. dGDP + Thioredoxin disulfide + H2O <=> GDP + Thioredoxin (R02019, EC 1.17.4.1). Catalysed by ribonucleoside-diphosphate reductase alpha chain: BD65_1140, BD65_815; ribonucleoside-diphosphate reductase beta chain: BD65_1141, BD65_816.
4) dGDP <=> dGTP. ATP + dGDP <=> ADP + dGTP (R01857, EC 2.7.4.6). Catalysed by nucleoside-diphosphate kinase: ndk.
5) New starting compound: CDP => dCDP. dCDP + Thioredoxin disulfide + H2O <=> Thioredoxin + CDP (R02024, EC 1.17.4.1). Catalysed by ribonucleoside-diphosphate reductase alpha chain: BD65_1140, BD65_815; ribonucleoside-diphosphate reductase beta chain: BD65_1141, BD65_816.
6) dCDP => dCTP. ATP + dCDP <=> ADP + dCTP (R02326, EC 2.7.4.6). Catalysed by nucleoside-diphosphate kinase: ndk.
7) New starting compound: UDP => dUDP. dUDP + Thioredoxin disulfide + H2O <=> Thioredoxin + UDP (R02018, EC 1.17.4.1). Catalysed by ribonucleoside-diphosphate reductase alpha chain: BD65_1140, BD65_815; ribonucleoside-diphosphate reductase beta chain: BD65_1141, BD65_816.
8) dUDP => dUTP. ATP + dUDP <=> ADP + dUTP (R02331, EC 2.7.4.6). Catalysed by nucleoside-diphosphate kinase: ndk.

[Reaction sequence 5 (genes listed for only part of it)]
1) AMP => IMP. Reaction R00181. No gene is listed for this step.
2) IMP => Inosine. IMP + H2O <=> Inosine + Orthophosphate (R01126, EC 3.1.3.5, 3.1.3.-). Catalysed by 5'-nucleotidase: BD65_2993; 5'/3'-nucleotidase: surE (BD65_2638); 5'-nucleotidase / UDP-sugar diphosphatase: BD65_2878; GMP/IMP 5'-nucleotidase: BD65_2148.
3) From the substrate of step 1: AMP => Adenosine. AMP + H2O <=> Adenosine + Orthophosphate (R00183, EC 3.1.3.5). Catalysed by 5'-nucleotidase: BD65_2993; 5'/3'-nucleotidase: surE; 5'-nucleotidase / UDP-sugar diphosphatase: BD65_2878.
4) Adenosine => Inosine. Adenosine + H2O <=> Inosine + Ammonia (R01560, EC 3.5.4.4). Catalysed by adenosine deaminase: add (BD65_327); purine-nucleoside/S-methyl-5'-thioadenosine phosphorylase / adenosine deaminase: BD65_2737.
5) Inosine <=> Hypoxanthine. Inosine + Orthophosphate <=> Hypoxanthine + alpha-D-Ribose 1-phosphate (R01863, EC 2.4.2.1). Catalysed by purine-nucleoside phosphorylase: deoD (BD65_2478); purine-nucleoside/S-methyl-5'-thioadenosine phosphorylase / adenosine deaminase: BD65_2737; purine/pyrimidine-nucleoside phosphorylase: BD65_2785.
6) Hypoxanthine => Xanthine. Reaction R01768 or R01769. No gene is listed for this step.
7) Xanthine => Urate. Reaction R02103 or R02107. No gene is listed for this step.

[Reaction sequence 6 (genes listed for only part of it)]
1) GMP => Guanosine. GMP + H2O <=> Guanosine + Orthophosphate (R01227, EC 3.1.3.5, 3.1.3.-). Catalysed by 5'-nucleotidase: BD65_2993; 5'/3'-nucleotidase: surE; 5'-nucleotidase / UDP-sugar diphosphatase: BD65_2878; GMP/IMP 5'-nucleotidase: BD65_2148.
2) Guanosine <=> Guanine. Guanosine + Orthophosphate <=> Guanine + alpha-D-Ribose 1-phosphate (R02147, EC 2.4.2.1). Catalysed by purine-nucleoside phosphorylase: deoD; purine-nucleoside/S-methyl-5'-thioadenosine phosphorylase / adenosine deaminase: BD65_2737; purine/pyrimidine-nucleoside phosphorylase: BD65_2785.
3) Guanine => Xanthine. Reaction R01676. No gene is listed for this step.
4) Xanthine => Urate. Reaction R02103 or R02107. No gene is listed for this step.

[Further reactions]
- D-Ribose 5-phosphate => 5-Phospho-alpha-D-ribose 1-diphosphate. ATP + D-Ribose 5-phosphate <=> AMP + 5-Phospho-alpha-D-ribose 1-diphosphate (R01049, EC 2.7.6.1). Catalysed by ribose-phosphate pyrophosphokinase: prs (BD65_143).
- 1-(5'-Phosphoribosyl)-5-amino-4-imidazolecarboxamide <=> 5-Amino-4-imidazolecarboxyamide. 1-(5'-Phosphoribosyl)-5-amino-4-imidazolecarboxamide + Diphosphate <=> 5-Amino-4-imidazolecarboxyamide + 5-Phospho-alpha-D-ribose 1-diphosphate (R04378, EC 2.4.2.7). Catalysed by adenine phosphoribosyltransferase: BD65_2182, apt (BD65_2861).
- AMP => Adenine. AMP + H2O <=> Adenine + D-Ribose 5-phosphate (R00182, EC 3.2.2.4). Catalysed by AMP nucleosidase: amn (BD65_345); pyrimidine/purine-5'-nucleotide nucleosidase: BD65_1205.
- Hypoxanthine => IMP. IMP + Diphosphate <=> Hypoxanthine + 5-Phospho-alpha-D-ribose 1-diphosphate (R01132, EC 2.4.2.8). Catalysed by hypoxanthine phosphoribosyltransferase: hpt (BD65_2591).
- Adenine <=> Deoxyadenosine. Deoxyadenosine + Orthophosphate <=> Adenine + 2-Deoxy-D-ribose 1-phosphate (R02557, EC 2.4.2.1). Catalysed by purine-nucleoside phosphorylase: deoD.
- dAMP <=> dADP. ATP + dAMP <=> ADP + dADP (R01547, EC 2.7.4.3). Catalysed by adenylate kinase: adk.
- dAMP <=> Deoxyadenosine. dAMP + H2O <=> Deoxyadenosine + Orthophosphate (R02088, EC 3.1.3.5, 3.1.3.89). Catalysed by 5'-nucleotidase: BD65_2993; 5'/3'-nucleotidase: surE; 5'-deoxynucleotidase: BD65_850; 5'-nucleotidase / UDP-sugar diphosphatase: BD65_2878.
- Deoxyadenosine => Deoxyinosine. Deoxyadenosine + H2O <=> Deoxyinosine + Ammonia (R02556, EC 3.5.4.4). Catalysed by adenosine deaminase: add.
- Deoxyinosine <=> Hypoxanthine. Deoxyinosine + Orthophosphate <=> Hypoxanthine + 2-Deoxy-D-ribose 1-phosphate (R02748, EC 2.4.2.1). Catalysed by purine-nucleoside phosphorylase: deoD.
- AMP <=> Adenine. AMP + Diphosphate <=> Adenine + 5-Phospho-alpha-D-ribose 1-diphosphate (R00190, EC 2.4.2.7). Catalysed by adenine phosphoribosyltransferase: BD65_2182, apt.
- Inosine <=> IMP. ATP + Inosine <=> ADP + IMP (R01131, EC 2.7.1.73). Catalysed by inosine kinase: gsk (BD65_2875).
- Adenosine <=> Adenine. Adenosine + Orthophosphate <=> Adenine + alpha-D-Ribose 1-phosphate (R01561, EC 2.4.2.1). Catalysed by purine-nucleoside phosphorylase: deoD; purine-nucleoside/S-methyl-5'-thioadenosine phosphorylase / adenosine deaminase: BD65_2737; purine/pyrimidine-nucleoside phosphorylase: BD65_2785.
- Xanthine => Xanthosine 5'-phosphate. Xanthosine 5'-phosphate + Diphosphate <=> Xanthine + 5-Phospho-alpha-D-ribose 1-diphosphate (R02142, EC 2.4.2.22, 2.4.2.8). Catalysed by hypoxanthine phosphoribosyltransferase: hpt; xanthine phosphoribosyltransferase: gpt (BD65_2769).
- Xanthosine 5'-phosphate => Xanthosine. Xanthosine 5'-phosphate + H2O <=> Xanthosine + Orthophosphate (R02719, EC 3.1.3.5). Catalysed by 5'-nucleotidase: BD65_2993; 5'/3'-nucleotidase: surE; 5'-nucleotidase / UDP-sugar diphosphatase: BD65_2878.
- Xanthosine <=> Xanthine. Xanthosine + Orthophosphate <=> Xanthine + alpha-D-Ribose 1-phosphate (R02297, EC 2.4.2.1). Catalysed by purine-nucleoside phosphorylase: deoD; purine/pyrimidine-nucleoside phosphorylase: BD65_2785.
- P1,P4-Bis(5'-adenosyl)tetraphosphate => ADP. P1,P4-Bis(5'-adenosyl)tetraphosphate + H2O <=> 2 ADP (R00125, EC 3.6.1.41). Catalysed by bis(5'-nucleosyl)-tetraphosphatase (symmetrical): apaH (BD65_2520).
- ATP => AMP. ATP + H2O <=> AMP + Diphosphate (R00087, EC 3.6.1.9). Catalysed by nucleoside triphosphate diphosphatase: BD65_2618.
- ATP => 3',5'-Cyclic AMP. ATP <=> 3',5'-Cyclic AMP + Diphosphate (R00089, EC 4.6.1.1). Catalysed by adenylate cyclase, class 1: BD65_1756; adenylate cyclase, class 2: cyaB (BD65_3098).
- 3',5'-Cyclic AMP => AMP. 3',5'-Cyclic AMP + H2O <=> AMP (R00191, EC 3.1.4.17, 3.1.4.53). Catalysed by 3',5'-cyclic-nucleotide phosphodiesterase: BD65_3018; 3',5'-cyclic-AMP phosphodiesterase: BD65_1383.
- ATP => dATP. ATP + Formate <=> dATP + CO2 + H2O (R11634, EC 1.1.98.6). Catalysed by ribonucleoside-triphosphate reductase (formate): nrdD (BD65_2386).
- GMP => IMP. IMP + Ammonia + NADP+ <=> GMP + NADPH + H+ (R01134, EC 1.7.1.7). Catalysed by GMP reductase: guaC (BD65_2570).
- GMP <=> Guanosine. ATP + Guanosine <=> ADP + GMP (R01228, EC 2.7.1.73). Catalysed by inosine kinase: gsk.
- Guanine => GMP. GMP + Diphosphate <=> Guanine + 5-Phospho-alpha-D-ribose 1-diphosphate (R01229, EC 2.4.2.22, 2.4.2.8). Catalysed by hypoxanthine phosphoribosyltransferase: hpt; xanthine phosphoribosyltransferase: gpt.
- dGTP => dGMP. dGTP + H2O <=> dGMP + Diphosphate (R01855, EC 3.6.1.-). Catalysed by XTP/dITP diphosphohydrolase: rdgB (BD65_1315).
- dGMP <=> Deoxyguanosine. dGMP + H2O <=> Deoxyguanosine + Orthophosphate (R01968, EC 3.1.3.5, 3.1.3.89). Catalysed by 5'-nucleotidase: BD65_2993; 5'/3'-nucleotidase: surE; 5'-deoxynucleotidase: BD65_850; 5'-nucleotidase / UDP-sugar diphosphatase: BD65_2878.
- dGMP <=> dGDP. ATP + dGMP <=> ADP + dGDP (R02090, EC 2.7.4.8). Catalysed by guanylate kinase: gmk.
- N6-Succino-2-amino-2'-deoxyadenylate => dZMP. N6-Succino-2-amino-2'-deoxyadenylate <=> dZMP + Fumarate (R12851, EC 4.3.2.2). Catalysed by adenylosuccinate lyase: purB.
- dZMP => dZDP. dZMP + ATP <=> dZDP + ADP (R12852, EC 2.7.4.8). Catalysed by guanylate kinase: gmk.
- dZDP => dZTP. dZDP + ATP <=> dZTP + ADP (R12853, EC 2.7.4.6). Catalysed by nucleoside-diphosphate kinase: ndk.
- Deoxyguanosine <=> Guanine. Deoxyguanosine + Orthophosphate <=> Guanine + 2-Deoxy-D-ribose 1-phosphate (R01969, EC 2.4.2.1). Catalysed by purine-nucleoside phosphorylase: deoD.
- dGTP => Deoxyguanosine. dGTP + H2O <=> Deoxyguanosine + Triphosphate (R01856, EC 3.1.5.1). Catalysed by dGTPase: dgt (BD65_2613).
- GTP => GMP. GTP + H2O <=> GMP + Diphosphate (R00426, EC 3.6.1.9). Catalysed by nucleoside triphosphate diphosphatase: BD65_2618.
- GTP => Guanosine 3'-diphosphate 5'-triphosphate. ATP + GTP <=> AMP + Guanosine 3'-diphosphate 5'-triphosphate (R00429, EC 2.7.6.5). Catalysed by GTP pyrophosphokinase: relA (BD65_2617); GTP diphosphokinase / guanosine-3',5'-bis(diphosphate) 3'-diphosphatase: spoT (BD65_1939).
- Guanosine 3'-diphosphate 5'-triphosphate <=> Guanosine 3',5'-bis(diphosphate). Guanosine 3'-diphosphate 5'-triphosphate + H2O <=> Guanosine 3',5'-bis(diphosphate) + Orthophosphate (R03409, EC 3.6.1.11, 3.6.1.40). Catalysed by exopolyphosphatase / guanosine-5'-triphosphate,3'-diphosphate pyrophosphatase: BD65_1003, BD65_1782.
- Guanosine 3',5'-bis(diphosphate) <=> GDP. Guanosine 3',5'-bis(diphosphate) + H2O <=> GDP + Diphosphate (R00336, EC 3.1.7.2). Catalysed by GTP diphosphokinase / guanosine-3',5'-bis(diphosphate) 3'-diphosphatase: spoT.
- GTP => 3',5'-Cyclic GMP. GTP <=> 3',5'-Cyclic GMP + Diphosphate (R00434, EC 4.6.1.1). Catalysed by adenylate cyclase, class 1: BD65_1756; adenylate cyclase, class 2: cyaB.
- 3',5'-Cyclic GMP => GMP. 3',5'-Cyclic GMP + H2O <=> GMP (R01234, EC 3.1.4.17). Catalysed by 3',5'-cyclic-nucleotide phosphodiesterase: BD65_3018.
- GTP => dGTP. GTP + Formate <=> dGTP + CO2 + H2O (R11633, EC 1.1.98.6). Catalysed by ribonucleoside-triphosphate reductase (formate): nrdD.
- ITP => IDP. ITP + H2O <=> IDP + Orthophosphate (R00719, EC 3.6.1.73). Catalysed by inosine/xanthosine triphosphatase: BD65_2487.
- IDP <=> ITP. ATP + IDP <=> ADP + ITP (R00722, EC 2.7.4.6). Catalysed by nucleoside-diphosphate kinase: ndk.
- ITP => IMP. ITP + H2O <=> IMP + Diphosphate (R00720, EC 3.6.1.66). Catalysed by XTP/dITP diphosphohydrolase: rdgB; nucleoside triphosphate diphosphatase: BD65_2618.
- ADP-ribose => D-Ribose 5-phosphate. ADP-ribose + H2O <=> AMP + D-Ribose 5-phosphate (R01054, EC 3.6.1.13, 3.6.1.-). Catalysed by ADP-ribose diphosphatase: nudF (BD65_1385); ADP compounds hydrolase: nudE (BD65_2150).
- alpha-D-Ribose 1-phosphate <=> D-Ribose 5-phosphate (R01057, EC 5.4.2.2, 5.4.2.7). Catalysed by phosphoglucomutase: pgm (BD65_3008); phosphopentomutase: deoB (BD65_2477).
- XTP => Xanthosine 5'-phosphate. XTP + H2O <=> Xanthosine 5'-phosphate + Diphosphate (R02720, EC 3.6.1.66). Catalysed by XTP/dITP diphosphohydrolase: rdgB.
- dIDP <=> dITP. ATP + dIDP <=> ADP + dITP (R03530, EC 2.7.4.6). Catalysed by nucleoside-diphosphate kinase: ndk.
- dITP => 2'-Deoxyinosine 5'-phosphate. dITP + H2O <=> 2'-Deoxyinosine 5'-phosphate + Diphosphate (R03531, EC 3.6.1.66). Catalysed by XTP/dITP diphosphohydrolase: rdgB.
- 2',3'-Cyclic AMP => 3'-AMP. 2',3'-Cyclic AMP + H2O <=> 3'-AMP (R03537, EC 3.1.4.16). Catalysed by 2',3'-cyclic-nucleotide 2'-phosphodiesterase / 3'-nucleotidase: cpdB (BD65_2319), BD65_3035.
- 3'-AMP => Adenosine. 3'-AMP + H2O <=> Adenosine + Orthophosphate (R01562, EC 3.1.3.6). Catalysed by 2',3'-cyclic-nucleotide 2'-phosphodiesterase / 3'-nucleotidase: cpdB, BD65_3035; 5'/3'-nucleotidase: surE.
- 2',3'-Cyclic GMP => Guanosine 3'-phosphate. 2',3'-Cyclic GMP + H2O <=> Guanosine 3'-phosphate (R05135, EC 3.1.4.16). Catalysed by 2',3'-cyclic-nucleotide 2'-phosphodiesterase / 3'-nucleotidase: cpdB, BD65_3035.
- Guanosine 3'-phosphate => Guanosine. Guanosine 3'-phosphate + H2O <=> Guanosine + Orthophosphate (R02148, EC 3.1.3.6). Catalysed by 2',3'-cyclic-nucleotide 2'-phosphodiesterase / 3'-nucleotidase: cpdB, BD65_3035; 5'/3'-nucleotidase: surE.
- Sulfate => Adenylyl sulfate. ATP + Sulfate <=> Diphosphate + Adenylyl sulfate (R00529, EC 2.7.7.4). Catalysed by sulfate adenylyltransferase subunit 1: cysN (BD65_2631); sulfate adenylyltransferase subunit 2: cysD (BD65_2630).
- Adenylyl sulfate => 3'-Phosphoadenylyl sulfate. ATP + Adenylyl sulfate <=> ADP + 3'-Phosphoadenylyl sulfate (R00509, EC 2.7.1.25). Catalysed by adenylylsulfate kinase: cysC (BD65_2632).

Name of this pathway: Purine metabolism - Yersinia ruckeri YRB
KEGG pathway yru00230
Class: Metabolism > Nucleotide metabolism

[Modules complete in this genome]
- De novo purine biosynthesis, PRPP + glutamine => IMP (M00048)
- Adenine ribonucleotide biosynthesis, IMP => ADP,ATP (M00049)
- Guanine ribonucleotide biosynthesis, IMP => GDP,GTP (M00050)
- Deoxyribonucleotide biosynthesis, ADP/GDP/CDP/UDP => dATP/dGTP/dCTP/dUTP (M00053)
- PRPP biosynthesis, ribose-5P => PRPP (M00005)
